# Monobactam biosynthesis - Pyrobaculum sp. WP30
KEGG pathway pyw00261
Organism: Pyrobaculum sp. WP30 (Prokaryotes > Archaea > Thermoproteota > Pyrobaculum)
Genes are placed on KEGG's reference pathway by orthology. The organism may not use every step.
Class: Metabolism > Biosynthesis of other secondary metabolites

Monobactams are beta-lactam antibiotics containing a monocyclic beta-lactam nucleus, which is structurally different from penicillin and cephalosporin core structures with another fused ring. This diagram shows biosynthesis of nocardicin A, a naturally occurring monobactam, via the pentapeptide formed by condensation of L-4-hydroxyphenylglycine (L-pHPG), L-arginine and L-serine. Other naturally occurring monobactams are also shown but the biosynthetic pathway is not yet fully characterized. Sulfazecin and other 3-aminomonobactamic acid derivatives are derived from serine or threonine, and tabtoxinine-beta-lactam is a phytotoxin. Aztreonam, a synthetic monobactam originally isolated as SQ 26,180 from Chromobacterium violaceum, is the first clinically used monobactam.

## Reactions
- L-Aspartate => 4-Phospho-L-aspartate. ATP + L-Aspartate <=> ADP + 4-Phospho-L-aspartate (R00480, EC 2.7.2.4). Catalysed by aspartate kinase: PYWP30_01980.
- Pyruvate + L-Aspartate 4-semialdehyde => (2S,4S)-4-Hydroxy-2,3,4,5-tetrahydrodipicolinate. L-Aspartate 4-semialdehyde + Pyruvate <=> (2S,4S)-4-Hydroxy-2,3,4,5-tetrahydrodipicolinate + H2O (R10147, EC 4.3.3.7). Catalysed by 4-hydroxy-tetrahydrodipicolinate synthase: PYWP30_01945.

## Other genes on the map
- PYWP30_01981: aspartate semialdehyde dehydrogenase [K00133; EC 1.2.1.11]
